XMP biosynthesis via salvage pathway in Clostridium pasteurianum BC1

Class: Purine metabolism. Proteins placed by automatic annotation (unreviewed entries).

Sub-pathway: XMP from xanthine
Step 1 of 1: xanthine phosphoribosyltransferase (EC 2.4.2.22). Genes: xpt (Clopa_1621, R4K0E3)
  XMP + diphosphate = xanthine + 5-phospho-alpha-D-ribose 1-diphosphate [RHEA:10800]
